Organism: Musa acuminata
Source: MapMan bin assignment (PLAZA 5.0)

Genes assigned to this bin (1):
- Ma11_g01470

MapMan bin: Protein biosynthesis > ribosome biogenesis > small ribosomal subunit (SSU) > SSU processome > pre-40S ribosomal subunit nuclear assembly > assembly factor (NOC4)
Identifier: 17.1.3.2.1.13
Parent bin: Protein biosynthesis > ribosome biogenesis > small ribosomal subunit (SSU) > SSU processome > pre-40S ribosomal subunit nuclear assembly
